Mycobactin biosynthesis in Flexivirga aerilata

Class: Siderophore biosynthesis. Proteins placed by automatic annotation (unreviewed entries).

Other members. Genes: HJ588_08035 (A0A849AR27)
